One subsystem of sjapgem S.japonica carotenoid curated, a genome-scale metabolic model of Saccharina japonica: 3 reactions and 13 genes.

- 3-oxopropanoate + CoA + NAD+ -> NADH + acetyl-CoA + CO2 in the cytosol. 3-Oxopropanoate:NAD+ oxidoreductase (decarboxylating,, encoded by (SJ00780) or (SJ17249).
- 3-hydroxypropanoyl-CoA <-> H2O + acryloyl-CoA in the cytosol. 3-Hydroxypropionyl-CoA hydro-lyase, encoded by (SJ03913) or (SJ07211) or (SJ21390) or (SJ00040).
- H2O + 3-hydroxypropanoyl-CoA -> H+ + 3-hydroxypropanoate + CoA in the cytosol. 3-hydroxyisobutyryl-CoA hydrolase, encoded by (SJ14130) or (SJ21390) or (SJ14591) or (SJ11169) or (SJ00040) or (SJ22164) or (SJ22166) or (SJ16590) or (SJ04418) or (SJ07211) or (SJ03913).

Subsystem: propanoyl-CoA degradation II